Pathway: One carbon pool by folate - Polynucleobacter necessarius
KEGG pathway pne00670
Organism: Polynucleobacter necessarius (Prokaryotes > Bacteria > Betaproteobacteria > Polynucleobacter)
Derived from the reference map by orthology, which does not show that the pathway is active here.
Only part of this genome's gene assignments is listed here.
Class: Metabolism > Metabolism of cofactors and vitamins

## C1-unit interconversion, prokaryotes (module M00140, partly present)
1. Tetrahydrofolate <=> 5,10-Methylenetetrahydrofolate. 5,10-Methylenetetrahydrofolate + Glycine + H2O <=> Tetrahydrofolate + L-Serine (R00945, EC 2.1.2.1). Catalysed by glycine hydroxymethyltransferase: Pnec_0307.
2. 5,10-Methylenetetrahydrofolate <=> 5,10-Methenyltetrahydrofolate. 5,10-Methylenetetrahydrofolate + NADP+ <=> 5,10-Methenyltetrahydrofolate + NADPH (R01220, EC 1.5.1.5). Catalysed by methylenetetrahydrofolate dehydrogenase (NADP+) / methenyltetrahydrofolate cyclohydrolase: Pnec_0703.
3. 5,10-Methenyltetrahydrofolate <=> 10-Formyltetrahydrofolate. 5,10-Methenyltetrahydrofolate + H2O <=> 10-Formyltetrahydrofolate + H+ (R01655, EC 3.5.4.9). Catalysed by methylenetetrahydrofolate dehydrogenase (NADP+) / methenyltetrahydrofolate cyclohydrolase: Pnec_0703.
4. 10-Formyltetrahydrofolate <=> Tetrahydrofolate. Reaction R00943.

## Methionine degradation (module M00035, partly present)
1. L-Methionine => S-Adenosyl-L-methionine. Orthophosphate + Diphosphate + S-Adenosyl-L-methionine <=> ATP + L-Methionine + H2O (R00177, EC 2.5.1.6). Catalysed by S-adenosylmethionine synthetase: Pnec_1719.
2. S-Adenosyl-L-methionine => S-Adenosyl-L-homocysteine. Reaction R04858.
3. S-Adenosyl-L-homocysteine => L-Homocysteine. S-Adenosyl-L-homocysteine + H2O <=> Adenosine + L-Homocysteine (R00192, EC 3.13.2.1). Catalysed by adenosylhomocysteinase: Pnec_1718.
4. L-Serine + L-Homocysteine => L-Cystathionine. Reaction R01290.

## Further reactions
* 5-Methyltetrahydrofolate <=> Tetrahydrofolate. 5-Methyltetrahydrofolate + L-Homocysteine <=> Tetrahydrofolate + L-Methionine (R00946, EC 2.1.1.13). Catalysed by 5-methyltetrahydrofolate--homocysteine methyltransferase: Pnec_1688, Pnec_1689.
* 5,10-Methylenetetrahydrofolate <=> Dihydrofolate. dUMP + 5,10-Methylenetetrahydrofolate <=> Dihydrofolate + dTMP (R02101, EC 2.1.1.45). Catalysed by thymidylate synthase: Pnec_0387.
* Dihydrofolate <=> Tetrahydrofolate. Tetrahydrofolate + NAD+ <=> Dihydrofolate + NADH + H+ (R00936, EC 1.5.1.3). Catalysed by dihydrofolate reductase: Pnec_0386.
* Dihydrofolate <=> Tetrahydrofolate. Tetrahydrofolate + NADP+ <=> Dihydrofolate + NADPH + H+ (R00939, EC 1.5.1.3). Catalysed by dihydrofolate reductase: Pnec_0386.
* 5,10-Methylenetetrahydrofolate => 5-Methyltetrahydrofolate. 5-Methyltetrahydrofolate + NAD+ <=> 5,10-Methylenetetrahydrofolate + NADH + H+ (R07168, EC 1.5.1.54). Catalysed by methylenetetrahydrofolate reductase (NADH): Pnec_1717.
* Folinic acid => 5,10-Methenyltetrahydrofolate. ATP + Folinic acid + H+ <=> ADP + Orthophosphate + 5,10-Methenyltetrahydrofolate (R02301, EC 6.3.3.2). Catalysed by 5-formyltetrahydrofolate cyclo-ligase: Pnec_1716.
* 5,10-Methenyltetrahydrofolate => Tetrahydrofolate. 5'-Phosphoribosylglycinamide + 5,10-Methenyltetrahydrofolate + H2O <=> 5'-Phosphoribosyl-N-formylglycinamide + Tetrahydrofolate (R04326, EC 2.1.2.2). Catalysed by phosphoribosylglycinamide formyltransferase 1: Pnec_1456.
* 10-Formyltetrahydrofolate <=> Tetrahydrofolate. 10-Formyltetrahydrofolate + 5'-Phosphoribosylglycinamide <=> Tetrahydrofolate + 5'-Phosphoribosyl-N-formylglycinamide (R04325, EC 2.1.2.2). Catalysed by phosphoribosylglycinamide formyltransferase 1: Pnec_1456.
* 10-Formyltetrahydrofolate <=> Tetrahydrofolate. 10-Formyltetrahydrofolate + 1-(5'-Phosphoribosyl)-5-amino-4-imidazolecarboxamide <=> Tetrahydrofolate + 1-(5'-Phosphoribosyl)-5-formamido-4-imidazolecarboxamide (R04560, EC 2.1.2.3). Catalysed by phosphoribosylaminoimidazolecarboxamide formyltransferase / IMP cyclohydrolase: Pnec_1581.
* Folate => Tetrahydrofolate. Tetrahydrofolate + 2 NAD+ <=> Folate + 2 NADH + 2 H+ (R00937, EC 1.5.1.3). Catalysed by dihydrofolate reductase: Pnec_0386.
* Folate => Tetrahydrofolate. Tetrahydrofolate + 2 NADP+ <=> Folate + 2 NADPH + 2 H+ (R00940, EC 1.5.1.3). Catalysed by dihydrofolate reductase: Pnec_0386.
* Folate <=> Dihydrofolate. Dihydrofolate + NAD+ <=> Folate + NADH + H+ (R02235, EC 1.5.1.3). Catalysed by dihydrofolate reductase: Pnec_0386.
* Folate <=> Dihydrofolate. Dihydrofolate + NADP+ <=> Folate + NADPH + H+ (R02236, EC 1.5.1.3). Catalysed by dihydrofolate reductase: Pnec_0386.

## Other genes on the map
* Pnec_0996: dihydrolipoamide dehydrogenase [K00382; EC 1.8.1.4]
* Pnec_1086: dihydrolipoamide dehydrogenase [K00382; EC 1.8.1.4]
* Pnec_0026: glycine cleavage system H protein [K02437]
